Pathway: One carbon pool by folate - Mycoplasma bradburyae
KEGG pathway mbra00670
Organism: Mycoplasma bradburyae (Prokaryotes > Bacteria > Mycoplasmatota > Mycoplasma)
The steps and any description are KEGG's general ones. This genome's genes are matched to them by orthology.
Class: Metabolism > Metabolism of cofactors and vitamins

## C1-unit interconversion, prokaryotes (module M00140, partly present)
(1) Tetrahydrofolate <=> 5,10-Methylenetetrahydrofolate. 5,10-Methylenetetrahydrofolate + Glycine + H2O <=> Tetrahydrofolate + L-Serine (R00945, EC 2.1.2.1). Catalysed by glycine hydroxymethyltransferase: NMG68_01365.
(2) 5,10-Methylenetetrahydrofolate <=> 5,10-Methenyltetrahydrofolate. 5,10-Methylenetetrahydrofolate + NADP+ <=> 5,10-Methenyltetrahydrofolate + NADPH (R01220, EC 1.5.1.5). Catalysed by methylenetetrahydrofolate dehydrogenase (NADP+) / methenyltetrahydrofolate cyclohydrolase: NMG68_03775.
(3) 5,10-Methenyltetrahydrofolate <=> 10-Formyltetrahydrofolate. 5,10-Methenyltetrahydrofolate + H2O <=> 10-Formyltetrahydrofolate + H+ (R01655, EC 3.5.4.9). Catalysed by methylenetetrahydrofolate dehydrogenase (NADP+) / methenyltetrahydrofolate cyclohydrolase: NMG68_03775.
(4) 10-Formyltetrahydrofolate <=> Tetrahydrofolate. Reaction R00943. No gene is listed for this step.

## Further reactions
5,10-Methylenetetrahydrofolate <=> Dihydrofolate. dUMP + 5,10-Methylenetetrahydrofolate <=> Dihydrofolate + dTMP (R02101, EC 2.1.1.45). Catalysed by thymidylate synthase: NMG68_02975.
Folinic acid => 5,10-Methenyltetrahydrofolate. ATP + Folinic acid + H+ <=> ADP + Orthophosphate + 5,10-Methenyltetrahydrofolate (R02301, EC 6.3.3.2). Catalysed by 5-formyltetrahydrofolate cyclo-ligase: NMG68_02000.
10-Formyltetrahydrofolate => Tetrahydrofolate. L-Methionyl-tRNA + 10-Formyltetrahydrofolate <=> Tetrahydrofolate + N-Formylmethionyl-tRNA (R03940, EC 2.1.2.9). Catalysed by methionyl-tRNA formyltransferase: fmt (NMG68_00565).
